Transport, Inner Membrane in Syntrophomonas zehnderi OL 4
Subsystem of EMBL GEMs Syntrophomonas zehnderi OL 4, a genome-scale metabolic model of Syntrophomonas zehnderi OL 4. It holds 68 reactions and 18 genes.
The model file names no subsystems; reactions are grouped by the subsystem or pathway that their identifiers have in BiGG, VMH, KEGG or MetaCyc, so a group may be only a fragment of its pathway.

reaction | equation | compartment | EC | gene rule | PMID
1,2 diacylglycerol transport via flipping (periplasm to cytoplasm, n-C12:0) | 1,2-Diacyl-sn-glycerol (didodecanoyl, n-C12:0) [periplasm] => 1,2-Diacyl-sn-glycerol (didodecanoyl, n-C12:0) [cytosol] | several | - | - | -
1,2 diacylglycerol transport via flipping (periplasm to cytoplasm, n-C14:0) | 1,2-Diacyl-sn-glycerol (ditetradecanoyl, n-C14:0) [periplasm] => 1,2-Diacyl-sn-glycerol (ditetradecanoyl, n-C14:0) [cytosol] | several | - | - | -
1,2 diacylglycerol transport via flipping (periplasm to cytoplasm, n-C14:1) | 1,2-Diacyl-sn-glycerol (ditetradec-7-enoyl, n-C14:1) [periplasm] => 1,2-Diacyl-sn-glycerol (ditetradec-7-enoyl, n-C14:1) [cytosol] | several | - | - | -
1,2 diacylglycerol transport via flipping (periplasm to cytoplasm, n-C16:0) | 1,2-Diacyl-sn-glycerol (dihexadecanoyl, n-C16:0) [periplasm] => 1,2-Diacyl-sn-glycerol (dihexadecanoyl, n-C16:0) [cytosol] | several | - | - | -
1,2 diacylglycerol transport via flipping (periplasm to cytoplasm, n-C18:0) | 1,2-Diacyl-sn-glycerol (dioctadecanoyl, n-C18:0) [periplasm] => 1,2-Diacyl-sn-glycerol (dioctadecanoyl, n-C18:0) [cytosol] | several | - | - | -
1,2 diacylglycerol transport via flipping (periplasm to cytoplasm, n-C18:1) | 1,2-Diacyl-sn-glycerol (dioctadec-11-enoyl, n-C18:1) [periplasm] => 1,2-Diacyl-sn-glycerol (dioctadec-11-enoyl, n-C18:1) [cytosol] | several | - | - | -
2-Acyl-sn-glycero-3-phosphoethanolamine (n-C14:1) transporter via facilitated diffusion (periplasm) | 2-Acyl-sn-glycero-3-phosphoethanolamine (n-C14:1) [periplasm] => 2-Acyl-sn-glycero-3-phosphoethanolamine (n-C14:1) [cytosol] | several | - | - | -
2-Acyl-sn-glycero-3-phosphoglycerol (n-C14:0) transporter via facilitated diffusion (periplasm) | 2-Acyl-sn-glycero-3-phosphoglycerol (n-C14:0) [periplasm] => 2-Acyl-sn-glycero-3-phosphoglycerol (n-C14:0) [cytosol] | several | - | - | -
2-Acyl-sn-glycero-3-phosphoglycerol (n-C14:1) transporter via facilitated diffusion (periplasm) | 2-Acyl-sn-glycero-3-phosphoglycerol (n-C14:1) [periplasm] => 2-Acyl-sn-glycero-3-phosphoglycerol (n-C14:1) [cytosol] | several | - | - | -
2-Acyl-sn-glycero-3-phosphoglycerol (n-C16:1) transporter via facilitated diffusion (periplasm) | 2-Acyl-sn-glycero-3-phosphoglycerol (n-C16:1) [periplasm] => 2-Acyl-sn-glycero-3-phosphoglycerol (n-C16:1) [cytosol] | several | - | - | -
2-Acyl-sn-glycero-3-phosphoglycerol (n-C18:1) transporter via facilitated diffusion (periplasm) | 2-Acyl-sn-glycero-3-phosphoglycerol (n-C18:1) [periplasm] => 2-Acyl-sn-glycero-3-phosphoglycerol (n-C18:1) [cytosol] | several | - | - | -
H+/Isovalerate symport (periplasm) | H+ [periplasm] + 3-Methylbutanoic acid [periplasm] => H+ [cytosol] + 3-Methylbutanoic acid [cytosol] | several | - | - | -
D-alanyl-D-alanine (DalaDala) transport via ABC system (periplasm) | ATP [cytosol] + H2O [cytosol] + D-Alanyl-D-alanine [periplasm] => ADP [cytosol] + D-Alanyl-D-alanine [cytosol] + H+ [cytosol] + Phosphate [cytosol] | several | - | - | -
Arsenite transporter via sodium antiport (periplasm) | Arsenite [cytosol] + Sodium [periplasm] => Sodium [cytosol] + Arsenite [periplasm] | several | - | - | -
Arsenate reversible transport via symport (periplasm) | H+ [periplasm] + Arsenate [periplasm] <=> Arsenate [cytosol] + H+ [cytosol] | several | - | WP_046498195.1 | -
Benzoate transport in via proton symport (periplasm) | H+ [periplasm] + Benzoate [periplasm] => H+ [cytosol] + Benzoate [cytosol] | several | - | WP_046499689.1 | -
CO2 transporter via diffusion (periplasm) | CO2 [periplasm] <=> CO2 [cytosol] | several | - | none (spontaneous) | -
D-carnitine outward transport (H+ antiport) | D-Carnitine [periplasm] + H+ [periplasm] <=> D-Carnitine [cytosol] + H+ [cytosol] | several | - | WP_046498680.1 | -
L-carnitine outward transport (H+ antiport) | L-Carnitine [periplasm] + H+ [periplasm] <=> L-Carnitine [cytosol] + H+ [cytosol] | several | - | WP_046498680.1 | -
Carnitine/butyrobetaine antiporter (periplasm) | Gamma-butyrobetaine [cytosol] + L-Carnitine [periplasm] => L-Carnitine [cytosol] + Gamma-butyrobetaine [periplasm] | several | - | - | -
Crotonobetaine transport via ABC system (periplasm) | ATP [cytosol] + H2O [cytosol] + Crotonobetaine [periplasm] => ADP [cytosol] + Crotonobetaine [cytosol] + H+ [cytosol] + Phosphate [cytosol] | several | - | - | -
Cronobetaine outward transport (H+ antiport) | Crotonobetaine [periplasm] + H+ [periplasm] <=> Crotonobetaine [cytosol] + H+ [cytosol] | several | - | WP_046498680.1 | -
L-cysteine export via ABC system (cytoplasm to periplasm) | ATP [cytosol] + L-Cysteine [cytosol] + H2O [cytosol] => ADP [cytosol] + H+ [cytosol] + Phosphate [cytosol] + L-Cysteine [periplasm] | several | 3.6.3.21 | WP_046494812.1 and WP_052729599.1 | -
Ethanol reversible transport via diffusion (periplasm) | Ethanol [periplasm] <=> Ethanol [cytosol] | several | - | none (spontaneous) | -
Fatty-acid--CoA ligase (isobutanoate transport via vectoral Co-A coupling) | ATP [cytosol] + CoA [cytosol] + H+ [periplasm] + Isobutyrate [periplasm] => AMP [cytosol] + H+ [cytosol] + Diphosphate [cytosol] + Isobutyryl-CoA [cytosol] | several | - | - | -
Formaldehyde transport via diffusion (periplasm) | Formaldehyde [periplasm] <=> Formaldehyde [cytosol] | several | - | none (spontaneous) | -
Iron (II) transport via ABC system (GTP) (periplasm) | GTP [cytosol] + H2O [cytosol] + Fe2+ [periplasm] => Fe2+ [cytosol] + GDP [cytosol] + H+ [cytosol] + Phosphate [cytosol] | several | - | WP_084691590.1 | -
Iron (III) transport via ABC system (GTP) (periplasm) | GTP [cytosol] + H2O [cytosol] + Fe3+ [periplasm] => Fe3+ [cytosol] + GDP [cytosol] + H+ [cytosol] + Phosphate [cytosol] | several | - | WP_084691590.1 | -
D-galacturonate transport via proton symport, reversible (periplasm) | D-Galacturonate [periplasm] + H+ [periplasm] <=> D-Galacturonate [cytosol] + H+ [cytosol] | several | - | WP_046496465.1 | -
D-glucarate transport via proton symport, reversible (periplasm) | D-Glucarate [periplasm] + H+ [periplasm] <=> D-Glucarate [cytosol] + H+ [cytosol] | several | - | WP_046498947.1 | -
D-glucuronate transport via proton symport, reversible (periplasm) | D-Glucuronate [periplasm] + H+ [periplasm] <=> D-Glucuronate [cytosol] + H+ [cytosol] | several | - | WP_046496465.1 | -
Glycine betaine transport via proton symport (periplasm) | Glycine betaine [periplasm] + H+ [periplasm] => Glycine betaine [cytosol] + H+ [cytosol] | several | - | WP_046498680.1 | -
D-glycerate transport via proton symport, reversible (periplasm) | (R)-Glycerate [periplasm] + H+ [periplasm] <=> (R)-Glycerate [cytosol] + H+ [cytosol] | several | - | WP_046498947.1 | -
Glycolate transport via proton symport, reversible (periplasm) | Glycolate [periplasm] + H+ [periplasm] <=> Glycolate [cytosol] + H+ [cytosol] | several | - | WP_046497482.1 | -
Glycerol transport via channel (periplasm) | Glycerol [cytosol] <=> Glycerol [periplasm] | several | - | none (spontaneous) | -
H2O transport via diffusion (periplasm) | H2O [periplasm] <=> H2O [cytosol] | several | - | none (spontaneous) | -
Hydrogen transport diffusion (periplasm) | H2 [periplasm] <=> H2 [cytosol] | several | - | none (spontaneous) | -
L-lysine transport via ABC system (periplasm) | ATP [cytosol] + H2O [cytosol] + L-Lysine [periplasm] => ADP [cytosol] + H+ [cytosol] + L-Lysine [cytosol] + Phosphate [cytosol] | several | 3.6.3.21 | WP_046497135.1 and WP_084691506.1 | -
Melibiose transport in via antiport (periplasm) | Melibiose [cytosol] + H+ [periplasm] => H+ [cytosol] + Melibiose [periplasm] | several | - | - | -
Methanol reversible transport via diffusion (periplasm) | Methanol [periplasm] <=> Methanol [cytosol] | several | - | none (spontaneous) | -
Phosphatidate transport via ABC system (n-C12:0, periplasm) | ATP [cytosol] + H2O [cytosol] + 1,2-didodecanoyl-sn-glycerol 3-phosphate [cytosol] => ADP [cytosol] + H+ [cytosol] + Phosphate [cytosol] + 1,2-didodecanoyl-sn-glycerol 3-phosphate [periplasm] | several | - | WP_046496161.1 or WP_046496162.1 | -
Phosphatidate transport via ABC system (n-C14:0, periplasm) | ATP [cytosol] + H2O [cytosol] + 1,2-ditetradecanoyl-sn-glycerol 3-phosphate [cytosol] => ADP [cytosol] + H+ [cytosol] + Phosphate [cytosol] + 1,2-ditetradecanoyl-sn-glycerol 3-phosphate [periplasm] | several | - | WP_046496161.1 or WP_046496162.1 | -
Phosphatidate transport via ABC system (n-C14:1, periplasm) | ATP [cytosol] + H2O [cytosol] + 1,2-ditetradec-7-enoyl-sn-glycerol 3-phosphate [cytosol] => ADP [cytosol] + H+ [cytosol] + Phosphate [cytosol] + 1,2-ditetradec-7-enoyl-sn-glycerol 3-phosphate [periplasm] | several | - | WP_046496161.1 or WP_046496162.1 | -
Phosphatidate transport via ABC system (n-C16:0, periplasm) | ATP [cytosol] + H2O [cytosol] + 1,2-dihexadecanoyl-sn-glycerol 3-phosphate [cytosol] => ADP [cytosol] + H+ [cytosol] + Phosphate [cytosol] + 1,2-dihexadecanoyl-sn-glycerol 3-phosphate [periplasm] | several | - | WP_046496161.1 or WP_046496162.1 | -
Phosphatidate transport via ABC system (n-C18:0, periplasm) | ATP [cytosol] + H2O [cytosol] + 1,2-dioctadecanoyl-sn-glycerol 3-phosphate [cytosol] => ADP [cytosol] + H+ [cytosol] + Phosphate [cytosol] + 1,2-dioctadecanoyl-sn-glycerol 3-phosphate [periplasm] | several | - | WP_046496161.1 or WP_046496162.1 | -
Phosphatidate transport via ABC system (n-C18:1, periplasm) | ATP [cytosol] + H2O [cytosol] + 1,2-dioctadec-11-enoyl-sn-glycerol 3-phosphate [cytosol] => ADP [cytosol] + H+ [cytosol] + Phosphate [cytosol] + 1,2-dioctadec-11-enoyl-sn-glycerol 3-phosphate [periplasm] | several | - | WP_046496161.1 or WP_046496162.1 | -
Phosphatidylethanolamine transport via ABC system (n-C12:0, periplasm) | ATP [cytosol] + H2O [cytosol] + Phosphatidylethanolamine (didodecanoyl, n-C12:0) [cytosol] => ADP [cytosol] + H+ [cytosol] + Phosphate [cytosol] + Phosphatidylethanolamine (didodecanoyl, n-C12:0) [periplasm] | several | - | WP_046496161.1 or WP_046496162.1 | -
Phosphatidylethanolamine transport via ABC system (n-C14:0, periplasm) | ATP [cytosol] + H2O [cytosol] + Phosphatidylethanolamine (ditetradecanoyl, n-C14:0) [cytosol] => ADP [cytosol] + H+ [cytosol] + Phosphate [cytosol] + Phosphatidylethanolamine (ditetradecanoyl, n-C14:0) [periplasm] | several | - | WP_046496161.1 or WP_046496162.1 | -
Phosphatidylethanolamine transport via ABC system (n-C14:1, periplasm) | ATP [cytosol] + H2O [cytosol] + Phosphatidylethanolamine (ditetradec-7-enoyl, n-C14:1) [cytosol] => ADP [cytosol] + H+ [cytosol] + Phosphate [cytosol] + Phosphatidylethanolamine (ditetradec-7-enoyl, n-C14:1) [periplasm] | several | - | WP_046496161.1 or WP_046496162.1 | -
Phosphatidylethanolamine transport via ABC system (n-C16:0, periplasm) | ATP [cytosol] + H2O [cytosol] + Phosphatidylethanolamine (dihexadecanoyl, n-C16:0) [cytosol] => ADP [cytosol] + H+ [cytosol] + Phosphate [cytosol] + Phosphatidylethanolamine (dihexadecanoyl, n-C16:0) [periplasm] | several | - | WP_046496161.1 or WP_046496162.1 | -
Phosphatidylethanolamine transport via ABC system (n-C16:1, periplasm) | ATP [cytosol] + H2O [cytosol] + Phosphatidylethanolamine (dihexadec-9enoyl, n-C16:1) [cytosol] => ADP [cytosol] + H+ [cytosol] + Phosphate [cytosol] + Phosphatidylethanolamine (dihexadec-9enoyl, n-C16:1) [periplasm] | several | - | WP_046496161.1 or WP_046496162.1 | -
Phosphatidylethanolamine transport via ABC system (n-C18:0, periplasm) | ATP [cytosol] + H2O [cytosol] + Phosphatidylethanolamine (dioctadecanoyl, n-C18:0) [cytosol] => ADP [cytosol] + H+ [cytosol] + Phosphate [cytosol] + Phosphatidylethanolamine (dioctadecanoyl, n-C18:0) [periplasm] | several | - | WP_046496161.1 or WP_046496162.1 | -
Phosphatidylethanolamine transport via ABC system (n-C18:1, periplasm) | ATP [cytosol] + H2O [cytosol] + Phosphatidylethanolamine (dioctadec-11-enoyl, n-C18:1) [cytosol] => ADP [cytosol] + H+ [cytosol] + Phosphate [cytosol] + Phosphatidylethanolamine (dioctadec-11-enoyl, n-C18:1) [periplasm] | several | - | WP_046496161.1 or WP_046496162.1 | -
Phosphatidylglycerol transport via ABC system (n-C12:0, periplasm) | ATP [cytosol] + H2O [cytosol] + Phosphatidylglycerol (didodecanoyl, n-C12:0) [cytosol] => ADP [cytosol] + H+ [cytosol] + Phosphate [cytosol] + Phosphatidylglycerol (didodecanoyl, n-C12:0) [periplasm] | several | - | WP_046496161.1 or WP_046496162.1 | -
Phosphatidylglycerol transport via ABC system (n-C14:0, periplasm) | ATP [cytosol] + H2O [cytosol] + Phosphatidylglycerol (ditetradecanoyl, n-C14:0) [cytosol] => ADP [cytosol] + H+ [cytosol] + Phosphate [cytosol] + Phosphatidylglycerol (ditetradecanoyl, n-C14:0) [periplasm] | several | - | WP_046496161.1 or WP_046496162.1 | -
Phosphatidylglycerol transport via ABC system (n-C14:1, periplasm) | ATP [cytosol] + H2O [cytosol] + Phosphatidylglycerol (ditetradec-7-enoyl, n-C14:1) [cytosol] => ADP [cytosol] + H+ [cytosol] + Phosphate [cytosol] + Phosphatidylglycerol (ditetradec-7-enoyl, n-C14:1) [periplasm] | several | - | WP_046496161.1 or WP_046496162.1 | -
Phosphatidylglycerol transport via ABC system (n-C16:0, periplasm) | ATP [cytosol] + H2O [cytosol] + Phosphatidylglycerol (dihexadecanoyl, n-C16:0) [cytosol] => ADP [cytosol] + H+ [cytosol] + Phosphate [cytosol] + Phosphatidylglycerol (dihexadecanoyl, n-C16:0) [periplasm] | several | - | WP_046496161.1 or WP_046496162.1 | -
Phosphatidylglycerol transport via ABC system (n-C16:1, periplasm) | ATP [cytosol] + H2O [cytosol] + Phosphatidylglycerol (dihexadec-9-enoyl, n-C16:1) [cytosol] => ADP [cytosol] + H+ [cytosol] + Phosphate [cytosol] + Phosphatidylglycerol (dihexadec-9-enoyl, n-C16:1) [periplasm] | several | - | WP_046496161.1 or WP_046496162.1 | -
Phosphatidylglycerol transport via ABC system (n-C18:0, periplasm) | ATP [cytosol] + H2O [cytosol] + Phosphatidylglycerol (dioctadecanoyl, n-C18:0) [cytosol] => ADP [cytosol] + H+ [cytosol] + Phosphate [cytosol] + Phosphatidylglycerol (dioctadecanoyl, n-C18:0) [periplasm] | several | - | WP_046496161.1 or WP_046496162.1 | -
Phosphatidylglycerol transport via ABC system (n-C18:1, periplasm) | ATP [cytosol] + H2O [cytosol] + Phosphatidylglycerol (dioctadec-11-enoyl, n-C18:1) [cytosol] => ADP [cytosol] + H+ [cytosol] + Phosphate [cytosol] + Phosphatidylglycerol (dioctadec-11-enoyl, n-C18:1) [periplasm] | several | - | WP_046496161.1 or WP_046496162.1 | -
Protoheme transport via ABC system (periplasm) | ATP [cytosol] + H2O [cytosol] + Protoheme [cytosol] => ADP [cytosol] + H+ [cytosol] + Phosphate [cytosol] + Protoheme [periplasm] | several | 3.6.3.41 | WP_046498980.1 and WP_046498988.1 and WP_084691569.1 | -
Na+/Propionate symporter (periplasm) | Sodium [periplasm] + Propionate (n-C3:0) [periplasm] => Sodium [cytosol] + Propionate (n-C3:0) [cytosol] | several | - | - | -
L-proline reversible transport via proton symport (periplasm) | H+ [periplasm] + L-Proline [periplasm] <=> H+ [cytosol] + L-Proline [cytosol] | several | - | WP_046498680.1 | -
D-ribose transport via ABC system (periplasm) | ATP [cytosol] + H2O [cytosol] + D-Ribose [periplasm] => ADP [cytosol] + H+ [cytosol] + Phosphate [cytosol] + D-Ribose [cytosol] | several | 3.6.3.17 | WP_046499094.1 | -
Formate transport via proton symport (uptake only, periplasm) | Formate [periplasm] + H+ [periplasm] => Formate [cytosol] + H+ [cytosol] | several | - | WP_076982661.1 | -
Formate transport via diffusion (cytoplasm to periplasm) | Formate [cytosol] => Formate [periplasm] | several | - | WP_076982661.1 | -
Glutathione export via ABC system (cytoplasm to periplasm) | ATP [cytosol] + Reduced glutathione [cytosol] + H2O [cytosol] => ADP [cytosol] + H+ [cytosol] + Phosphate [cytosol] + Reduced glutathione [periplasm] | several | - | WP_046494812.1 and WP_052729599.1 | -
Reduced glutathione via ABC system (periplasm) | ATP [cytosol] + H2O [cytosol] + Reduced glutathione [periplasm] => ADP [cytosol] + Reduced glutathione [cytosol] + H+ [cytosol] + Phosphate [cytosol] | several | - | - | -